Lipoprotein biosynthesis (diacylglyceryl transfer) in Amycolatopsis camponoti

Class: Protein modification. Proteins placed by automatic annotation (unreviewed entries).

Member: phosphatidylglycerol--prolipoprotein diacylglyceryl transferase (EC 2.5.1.145). Genes: lgt (AA23TX_01723, A0A6I8LIA8)
  L-cysteinyl-[prolipoprotein] + a 1,2-diacyl-sn-glycero-3-phospho-(1'-sn-glycerol) = an S-1,2-diacyl-sn-glyceryl-L-cysteinyl-[prolipoprotein] + sn-glycerol 1-phosphate + H(+) [RHEA:56712]
